Lgals7
Organism: Mus musculus (translated from human by orthology)
Identifier: Q9CRB1

Regulation collected from pathway and interaction resources:
- Map3k3 (Mitogen-activated protein kinase kinase kinase 3) acts on Lgals7 [PhosphoPoint, SPIKE; PMID 14743216, 17145710]
- Signalling regulators without a cited paper, each acts on Lgals7: Atm [SPIKE]
- Signalling regulators without a cited paper, each inhibits Lgals7: Bag1, Mta1, Myb [Wang]
- Tp53 (Cellular tumor antigen p53) induces transcription of Lgals7 [ExTRI, NTNU.Curated, PAZAR, DoRothEA confidence D; PMID 23967302]
- Binding partners, no direction known: Ca12 [HPRD, SPIKE; PMID 16169070]; Lgals7 [HINT, HPRD; PMID 22059385, 25367374, 25945972, 27416897, 34673030, 36293173, 9760227]; Wipi1 [SPIKE; PMID 20562859]